# Styrene degradation - Streptococcus rubneri
KEGG pathway srun00643
Organism: Streptococcus rubneri (Prokaryotes > Bacteria > Bacilli > Streptococcus)
Genes are placed on KEGG's reference pathway by orthology. The organism may not use every step.
Only part of this genome's gene assignments is listed here.
Class: Metabolism > Xenobiotics biodegradation and metabolism

Reactions:
3-Vinylcatechol => 2-Hydroxy-6-oxoocta-2,4,7-trienoate. 3-Vinylcatechol + Oxygen <=> 2-Hydroxy-6-oxoocta-2,4,7-trienoate (R05404, EC 1.13.11.2). Catalysed by catechol 2,3-dioxygenase: LPB404_06925.
